# Fatty acid degradation - Salpingoeca rosetta
KEGG pathway sre00071
Organism: Salpingoeca rosetta (Eukaryotes > Protists > other Opisthokonta > Choanoflagellates)
The steps and any description are KEGG's general ones. This genome's genes are matched to them by orthology.
Class: Metabolism > Lipid metabolism

beta-Oxidation (module M00087, complete in this genome):
1) Palmitoyl-CoA => trans-Hexadec-2-enoyl-CoA. Palmitoyl-CoA + FAD <=> trans-Hexadec-2-enoyl-CoA + FADH2 (R01279, EC 1.3.3.6, 1.3.8.7, 1.3.8.8). Catalysed by acyl-CoA oxidase: PTSG_00839; acyl-CoA dehydrogenase: PTSG_04774, PTSG_10677; long-chain-acyl-CoA dehydrogenase: PTSG_02553.
2) trans-Hexadec-2-enoyl-CoA <=> (S)-3-Hydroxyhexadecanoyl-CoA. (S)-3-Hydroxyhexadecanoyl-CoA <=> trans-Hexadec-2-enoyl-CoA + H2O (R04738, EC 4.2.1.17). Catalysed by enoyl-CoA hydratase: PTSG_03836; enoyl-CoA hydratase / long-chain 3-hydroxyacyl-CoA dehydrogenase: PTSG_07214.
3) (S)-3-Hydroxyhexadecanoyl-CoA <=> 3-Oxopalmitoyl-CoA. (S)-3-Hydroxyhexadecanoyl-CoA + NAD+ <=> 3-Oxopalmitoyl-CoA + NADH + H+ (R04737, EC 1.1.1.211). Catalysed by enoyl-CoA hydratase / long-chain 3-hydroxyacyl-CoA dehydrogenase: PTSG_07214.
4) 3-Oxopalmitoyl-CoA <=> Tetradecanoyl-CoA + Acetyl-CoA. Tetradecanoyl-CoA + Acetyl-CoA <=> CoA + 3-Oxopalmitoyl-CoA (R03991, EC 2.3.1.16). Catalysed by acetyl-CoA acyltransferase 2: PTSG_00975; acetyl-CoA acyltransferase: PTSG_10306; acetyl-CoA acyltransferase 1: PTSG_02048.
5) Tetradecanoyl-CoA => trans-Tetradec-2-enoyl-CoA. Tetradecanoyl-CoA + FAD <=> trans-Tetradec-2-enoyl-CoA + FADH2 (R03990, EC 1.3.3.6, 1.3.8.7, 1.3.8.8). Catalysed by acyl-CoA oxidase: PTSG_00839; acyl-CoA dehydrogenase: PTSG_04774, PTSG_10677; long-chain-acyl-CoA dehydrogenase: PTSG_02553.
6) trans-Tetradec-2-enoyl-CoA <=> (S)-3-Hydroxytetradecanoyl-CoA. (S)-3-Hydroxytetradecanoyl-CoA <=> trans-Tetradec-2-enoyl-CoA + H2O (R04740, EC 4.2.1.17). Catalysed by enoyl-CoA hydratase: PTSG_03836; enoyl-CoA hydratase / long-chain 3-hydroxyacyl-CoA dehydrogenase: PTSG_07214.
7) (S)-3-Hydroxytetradecanoyl-CoA <=> 3-Oxotetradecanoyl-CoA. (S)-3-Hydroxytetradecanoyl-CoA + NAD+ <=> 3-Oxotetradecanoyl-CoA + NADH (R04739, EC 1.1.1.211). Catalysed by enoyl-CoA hydratase / long-chain 3-hydroxyacyl-CoA dehydrogenase: PTSG_07214.
8) 3-Oxotetradecanoyl-CoA <=> Lauroyl-CoA + Acetyl-CoA. Lauroyl-CoA + Acetyl-CoA <=> CoA + 3-Oxotetradecanoyl-CoA (R03858, EC 2.3.1.16). Catalysed by acetyl-CoA acyltransferase 2: PTSG_00975; acetyl-CoA acyltransferase: PTSG_10306; acetyl-CoA acyltransferase 1: PTSG_02048.
9) Lauroyl-CoA => 2-trans-Dodecenoyl-CoA. Lauroyl-CoA + FAD <=> 2-trans-Dodecenoyl-CoA + FADH2 (R03857, EC 1.3.3.6, 1.3.8.7, 1.3.8.8). Catalysed by acyl-CoA oxidase: PTSG_00839; acyl-CoA dehydrogenase: PTSG_04774, PTSG_10677; long-chain-acyl-CoA dehydrogenase: PTSG_02553.
10) 2-trans-Dodecenoyl-CoA <=> (S)-3-Hydroxydodecanoyl-CoA. (S)-3-Hydroxydodecanoyl-CoA <=> 2-trans-Dodecenoyl-CoA + H2O (R04170, EC 4.2.1.17). Catalysed by enoyl-CoA hydratase: PTSG_03836; enoyl-CoA hydratase / long-chain 3-hydroxyacyl-CoA dehydrogenase: PTSG_07214.
11) (S)-3-Hydroxydodecanoyl-CoA <=> 3-Oxododecanoyl-CoA. (S)-3-Hydroxydodecanoyl-CoA + NAD+ <=> 3-Oxododecanoyl-CoA + NADH + H+ (R04741, EC 1.1.1.211). Catalysed by enoyl-CoA hydratase / long-chain 3-hydroxyacyl-CoA dehydrogenase: PTSG_07214.
12) 3-Oxododecanoyl-CoA <=> Decanoyl-CoA + Acetyl-CoA. Decanoyl-CoA + Acetyl-CoA <=> CoA + 3-Oxododecanoyl-CoA (R04742, EC 2.3.1.16). Catalysed by acetyl-CoA acyltransferase 2: PTSG_00975; acetyl-CoA acyltransferase: PTSG_10306; acetyl-CoA acyltransferase 1: PTSG_02048.
13) Decanoyl-CoA => trans-Dec-2-enoyl-CoA. Decanoyl-CoA + FAD <=> trans-Dec-2-enoyl-CoA + FADH2 (R04754, EC 1.3.3.6, 1.3.8.7, 1.3.8.8). Catalysed by acyl-CoA oxidase: PTSG_00839; acyl-CoA dehydrogenase: PTSG_04774, PTSG_10677; long-chain-acyl-CoA dehydrogenase: PTSG_02553.
14) trans-Dec-2-enoyl-CoA <=> (S)-Hydroxydecanoyl-CoA. (S)-Hydroxydecanoyl-CoA <=> trans-Dec-2-enoyl-CoA + H2O (R04744, EC 4.2.1.17). Catalysed by enoyl-CoA hydratase: PTSG_03836; enoyl-CoA hydratase / long-chain 3-hydroxyacyl-CoA dehydrogenase: PTSG_07214.
15) (S)-Hydroxydecanoyl-CoA <=> 3-Oxodecanoyl-CoA. (S)-Hydroxydecanoyl-CoA + NAD+ <=> 3-Oxodecanoyl-CoA + NADH + H+ (R04743, EC 1.1.1.211). Catalysed by enoyl-CoA hydratase / long-chain 3-hydroxyacyl-CoA dehydrogenase: PTSG_07214.
16) 3-Oxodecanoyl-CoA <=> Octanoyl-CoA + Acetyl-CoA. Octanoyl-CoA + Acetyl-CoA <=> CoA + 3-Oxodecanoyl-CoA (R03778, EC 2.3.1.16). Catalysed by acetyl-CoA acyltransferase 2: PTSG_00975; acetyl-CoA acyltransferase: PTSG_10306; acetyl-CoA acyltransferase 1: PTSG_02048.
17) Octanoyl-CoA => trans-Oct-2-enoyl-CoA. Octanoyl-CoA + FAD <=> trans-Oct-2-enoyl-CoA + FADH2 (R03777, EC 1.3.3.6, 1.3.8.7, 1.3.8.8). Catalysed by acyl-CoA oxidase: PTSG_00839; acyl-CoA dehydrogenase: PTSG_04774, PTSG_10677; long-chain-acyl-CoA dehydrogenase: PTSG_02553.
18) trans-Oct-2-enoyl-CoA <=> (S)-3-Hydroxyoctanoyl-CoA. (S)-3-Hydroxyoctanoyl-CoA <=> trans-Oct-2-enoyl-CoA + H2O (R04746, EC 4.2.1.17). Catalysed by enoyl-CoA hydratase: PTSG_03836; enoyl-CoA hydratase / long-chain 3-hydroxyacyl-CoA dehydrogenase: PTSG_07214.
19) (S)-3-Hydroxyoctanoyl-CoA <=> 3-Oxooctanoyl-CoA. (S)-3-Hydroxyoctanoyl-CoA + NAD+ <=> 3-Oxooctanoyl-CoA + NADH + H+ (R04745, EC 1.1.1.211). Catalysed by enoyl-CoA hydratase / long-chain 3-hydroxyacyl-CoA dehydrogenase: PTSG_07214.
20) 3-Oxooctanoyl-CoA <=> Hexanoyl-CoA + Acetyl-CoA. Hexanoyl-CoA + Acetyl-CoA <=> CoA + 3-Oxooctanoyl-CoA (R04747, EC 2.3.1.16). Catalysed by acetyl-CoA acyltransferase 2: PTSG_00975; acetyl-CoA acyltransferase: PTSG_10306; acetyl-CoA acyltransferase 1: PTSG_02048.
21) Hexanoyl-CoA => trans-Hex-2-enoyl-CoA. Hexanoyl-CoA + FAD <=> trans-Hex-2-enoyl-CoA + FADH2 (R04751, EC 1.3.3.6, 1.3.8.1, 1.3.8.7, 1.3.8.8). Catalysed by acyl-CoA oxidase: PTSG_00839; butyryl-CoA dehydrogenase: PTSG_03010; acyl-CoA dehydrogenase: PTSG_04774, PTSG_10677; long-chain-acyl-CoA dehydrogenase: PTSG_02553.
22) trans-Hex-2-enoyl-CoA <=> (S)-Hydroxyhexanoyl-CoA. (S)-Hydroxyhexanoyl-CoA <=> trans-Hex-2-enoyl-CoA + H2O (R04749, EC 4.2.1.17). Catalysed by enoyl-CoA hydratase: PTSG_03836; enoyl-CoA hydratase / long-chain 3-hydroxyacyl-CoA dehydrogenase: PTSG_07214.
23) (S)-Hydroxyhexanoyl-CoA <=> 3-Oxohexanoyl-CoA. (S)-Hydroxyhexanoyl-CoA + NAD+ <=> 3-Oxohexanoyl-CoA + NADH + H+ (R04748, EC 1.1.1.211). Catalysed by enoyl-CoA hydratase / long-chain 3-hydroxyacyl-CoA dehydrogenase: PTSG_07214.
24) 3-Oxohexanoyl-CoA <=> Butanoyl-CoA + Acetyl-CoA. Acetyl-CoA + Butanoyl-CoA <=> CoA + 3-Oxohexanoyl-CoA (R01177, EC 2.3.1.16, 2.3.1.9). Catalysed by acetyl-CoA C-acetyltransferase: PTSG_07353; acetyl-CoA acyltransferase 2: PTSG_00975; acetyl-CoA acyltransferase: PTSG_10306; acetyl-CoA acyltransferase 1: PTSG_02048.
25) Butanoyl-CoA => Crotonoyl-CoA. Butanoyl-CoA + FAD <=> FADH2 + Crotonoyl-CoA (R01175, EC 1.3.3.6, 1.3.8.1, 1.3.8.7). Catalysed by acyl-CoA oxidase: PTSG_00839; butyryl-CoA dehydrogenase: PTSG_03010; acyl-CoA dehydrogenase: PTSG_04774, PTSG_10677.
26) Crotonoyl-CoA <=> (S)-3-Hydroxybutanoyl-CoA. (S)-3-Hydroxybutanoyl-CoA <=> Crotonoyl-CoA + H2O (R03026, EC 4.2.1.17). Catalysed by enoyl-CoA hydratase: PTSG_03836; enoyl-CoA hydratase / long-chain 3-hydroxyacyl-CoA dehydrogenase: PTSG_07214.
27) (S)-3-Hydroxybutanoyl-CoA <=> Acetoacetyl-CoA. Reaction R01975. No gene is listed for this step.
28) Acetoacetyl-CoA <=> Acetyl-CoA. 2 Acetyl-CoA <=> CoA + Acetoacetyl-CoA (R00238, EC 2.3.1.16, 2.3.1.9). Catalysed by acetyl-CoA C-acetyltransferase: PTSG_07353; acetyl-CoA acyltransferase 2: PTSG_00975; acetyl-CoA acyltransferase: PTSG_10306; acetyl-CoA acyltransferase 1: PTSG_02048.

Further reactions:
  Hexadecanoic acid <=> Palmitoyl-CoA. ATP + Hexadecanoic acid + CoA <=> AMP + Palmitoyl-CoA + Diphosphate (R01280, EC 6.2.1.3). Catalysed by long-chain-fatty-acid---CoA ligase: PTSG_06958, PTSG_08475, PTSG_12629; long-chain-fatty-acid---CoA ligase: PTSG_05408, PTSG_10811.
  L-Palmitoylcarnitine => Palmitoyl-CoA. Palmitoyl-CoA + L-Carnitine <=> CoA + L-Palmitoylcarnitine (R01923, EC 2.3.1.21). Catalysed by carnitine O-palmitoyltransferase 2: PTSG_10400.
  Glutaryl-CoA => Crotonoyl-CoA. Glutaryl-CoA + FAD <=> FADH2 + Crotonoyl-CoA + CO2 (R02487, EC 1.3.8.6). Catalysed by glutaryl-CoA dehydrogenase: PTSG_02619.
  Primary alcohol <=> Aldehyde. Primary alcohol + NAD+ <=> Aldehyde + NADH + H+ (R00623, EC 1.1.1.1). Catalysed by S-(hydroxymethyl)glutathione dehydrogenase / alcohol dehydrogenase: PTSG_06707.
  Aldehyde <=> Fatty acid. Aldehyde + NAD+ + H2O <=> Fatty acid + NADH + H+ (R00631, EC 1.2.1.3). Catalysed by aldehyde dehydrogenase (NAD+): PTSG_05426, PTSG_11163; aldehyde dehydrogenase family 7 member A1: PTSG_07579.

Other genes on the map:
  PTSG_09503: dodecenoyl-Coenzyme

Modules complete in this genome:
  beta-Oxidation, acyl-CoA synthesis (M00086)
  beta-Oxidation (M00087)
